Clusters of the STRING functional association network
Organism: Coffea canephora

Mixed, incl. Gamma interferon inducible lysosomal thiol reductase GILT, and Thaumatin, conserved site: A0A068TPM6, A0A068TTM2, A0A068U0U9, A0A068U292, A0A068U543, A0A068U8K0, A0A068UDT2, A0A068UEP1, A0A068UH22, A0A068ULT9, A0A068UQQ4, A0A068V6J9, A0A068V9U8, A0A068VDS7, A0A068VKV5, A0A068VRA1
Heat shock protein 70 family, and DnaJ domain, conserved site: A0A068TMA4, A0A068TMI8, A0A068TNL8, A0A068TNP3, A0A068TPY9, A0A068TQ11, A0A068TQ83, A0A068TQP9, A0A068TQV0, A0A068TRS5, A0A068TU31, A0A068TUK4, A0A068TUL0, A0A068TUV5, A0A068TVU9, A0A068TWU7, A0A068TXJ0, A0A068TXK3, A0A068U059, A0A068U0K3, A0A068U3E9, A0A068U6U9, A0A068U866, A0A068U9A8, A0A068UBQ0, A0A068UE50, A0A068UE95, A0A068UED5, A0A068UFS1, A0A068UHQ8, A0A068UKG2, A0A068UKG5, A0A068ULW4, A0A068UT14, A0A068UT37, A0A068UTZ3, A0A068UUL8, A0A068UYQ6, A0A068V496, A0A068V4H2, A0A068V4J0, A0A068V4N8, A0A068V5C9, A0A068V6G5, A0A068V6R1, A0A068V7Z9, A0A068V8K6, A0A068V8M1, A0A068V951, A0A068VC51, A0A068VDU3, A0A068VLT1, A0A068VNL3, A0A068VNM0
Heat shock protein 70 family, and DnaJ domain, conserved site: A0A068TMI8, A0A068TNL8, A0A068TNP3, A0A068TPY9, A0A068TQ11, A0A068TQ83, A0A068TQP9, A0A068TRS5, A0A068TUK4, A0A068TUL0, A0A068TUV5, A0A068TVU9, A0A068TWU7, A0A068TXJ0, A0A068TXK3, A0A068U059, A0A068U0K3, A0A068U3E9, A0A068U6U9, A0A068U866, A0A068U9A8, A0A068UBQ0, A0A068UE50, A0A068UE95, A0A068UED5, A0A068UFS1, A0A068UHQ8, A0A068UKG2, A0A068UKG5, A0A068UT14, A0A068UT37, A0A068UTZ3, A0A068UUL8, A0A068UYQ6, A0A068V496, A0A068V4H2, A0A068V4J0, A0A068V4N8, A0A068V5C9, A0A068V6G5, A0A068V6R1, A0A068V7Z9, A0A068V8K6, A0A068V8M1, A0A068V951, A0A068VC51, A0A068VDU3, A0A068VLT1, A0A068VNL3
Heat shock protein 70 family, and DnaJ domain, conserved site: A0A068TNL8, A0A068TNP3, A0A068TPY9, A0A068TQ11, A0A068TQ83, A0A068TQP9, A0A068TRS5, A0A068TUK4, A0A068TUL0, A0A068TUV5, A0A068TVU9, A0A068TWU7, A0A068TXJ0, A0A068TXK3, A0A068U059, A0A068U0K3, A0A068U3E9, A0A068U6U9, A0A068U866, A0A068U9A8, A0A068UBQ0, A0A068UE95, A0A068UED5, A0A068UFS1, A0A068UHQ8, A0A068UKG2, A0A068UT14, A0A068UT37, A0A068UTZ3, A0A068UYQ6, A0A068V496, A0A068V4H2, A0A068V4J0, A0A068V4N8, A0A068V5C9, A0A068V6G5, A0A068V6R1, A0A068V7Z9, A0A068V8K6, A0A068V8M1, A0A068VC51, A0A068VDU3, A0A068VLT1, A0A068VNL3
Mixed, incl. Gamma interferon inducible lysosomal thiol reductase GILT, and Thaumatin, conserved site: A0A068U292, A0A068U543, A0A068U8K0, A0A068UDT2, A0A068UEP1, A0A068UH22, A0A068ULT9, A0A068V9U8, A0A068VDS7, A0A068VRA1
Heat shock protein 70 family, and Chaperone DnaJ: A0A068TNL8, A0A068TNP3, A0A068TPY9, A0A068TQ11, A0A068TQ83, A0A068TQP9, A0A068TRS5, A0A068TUK4, A0A068TUL0, A0A068TUV5, A0A068TVU9, A0A068TXJ0, A0A068TXK3, A0A068U059, A0A068U0K3, A0A068U3E9, A0A068U6U9, A0A068U866, A0A068U9A8, A0A068UBQ0, A0A068UE95, A0A068UED5, A0A068UHQ8, A0A068UKG2, A0A068UT14, A0A068UT37, A0A068V496, A0A068V4H2, A0A068V4J0, A0A068V4N8, A0A068V5C9, A0A068V6R1, A0A068V7Z9, A0A068V8K6, A0A068V8M1, A0A068VC51, A0A068VDU3, A0A068VLT1, A0A068VNL3
Heat shock protein 70 family, and Chaperone DnaJ: A0A068TNL8, A0A068TNP3, A0A068TPY9, A0A068TQ11, A0A068TQ83, A0A068TQP9, A0A068TRS5, A0A068TUK4, A0A068TUL0, A0A068TUV5, A0A068TVU9, A0A068TXJ0, A0A068TXK3, A0A068U059, A0A068U0K3, A0A068U6U9, A0A068U866, A0A068U9A8, A0A068UBQ0, A0A068UE95, A0A068UED5, A0A068UHQ8, A0A068UT37, A0A068V496, A0A068V4J0, A0A068V4N8, A0A068V5C9, A0A068V6R1, A0A068V7Z9, A0A068V8M1, A0A068VDU3, A0A068VLT1, A0A068VNL3
Heat shock protein 70 family, and Chaperone DnaJ: A0A068TNP3, A0A068TPY9, A0A068TRS5, A0A068TUK4, A0A068TUL0, A0A068TUV5, A0A068TXJ0, A0A068TXK3, A0A068U059, A0A068U0K3, A0A068U6U9, A0A068U866, A0A068UE95, A0A068UED5, A0A068UHQ8, A0A068V496, A0A068V4J0, A0A068V4N8, A0A068V5C9, A0A068V6R1, A0A068V7Z9, A0A068VDU3, A0A068VLT1, A0A068VNL3
Heat shock protein 70 family, and Nucleotide exchange factor Fes1: A0A068TPY9, A0A068TRS5, A0A068TUK4, A0A068TXK3, A0A068U0K3, A0A068U6U9, A0A068U866, A0A068UE95, A0A068UED5, A0A068V4J0, A0A068V4N8, A0A068V5C9, A0A068V6R1, A0A068V7Z9, A0A068VLT1, A0A068VNL3
Hsp70 protein, and Nucleotide exchange factor Fes1: A0A068TPY9, A0A068TXK3, A0A068U6U9, A0A068U866, A0A068UE95, A0A068UED5, A0A068V4J0, A0A068V6R1, A0A068V7Z9, A0A068VNL3
Mixed, incl. Gamma interferon inducible lysosomal thiol reductase GILT, and Thaumatin, conserved site: A0A068U292, A0A068U8K0, A0A068UH22, A0A068ULT9, A0A068VRA1
Endoplasmic reticulum chaperone complex, and Nucleotide exchange factor Fes1: A0A068U866, A0A068UE95, A0A068V4J0, A0A068V7Z9, A0A068VNL3
Mixed, incl. Endoplasmic reticulum chaperone complex, and DnaJ C terminal domain: A0A068TRS5, A0A068TUK4, A0A068U0K3, A0A068V4N8, A0A068V5C9, A0A068VLT1
Hsp70-interacting protein, N-terminal, and Hsp70 protein: A0A068TQ11, A0A068TQ83, A0A068U9A8, A0A068UBQ0, A0A068V8M1
Mixed, incl. Gamma interferon inducible lysosomal thiol reductase GILT, and Ribosomal L18 of archaea, bacteria, mitoch. and chloroplast: A0A068U543, A0A068UDT2, A0A068UEP1, A0A068V9U8, A0A068VDS7
Hsp70 protein, and DnaJ domain: A0A068UIC6, A0A068UKV4, A0A068UYT8, A0A068V2U4, A0A068VAY4
Heat shock protein Hsp90 family, and Hsp90 protein binding: A0A068TLQ8, A0A068TUS5, A0A068TWQ3, A0A068TYM9, A0A068U2B6, A0A068U2T1, A0A068U5B0, A0A068U5V4, A0A068U9F8, A0A068UA07, A0A068UAS4, A0A068UFG1, A0A068UGP7, A0A068UMZ1, A0A068UP11, A0A068UUU1, A0A068UVY0, A0A068UZP3, A0A068V0H0, A0A068V0S7, A0A068V3Q6, A0A068V7F2, A0A068V7L1, A0A068VFC4, A0A068VHV6, A0A068VIR0, A0A068VMN0
Heat shock protein Hsp90 family, and Hsp90 protein binding: A0A068TLQ8, A0A068TUS5, A0A068TWQ3, A0A068TYM9, A0A068U2T1, A0A068U5B0, A0A068U9F8, A0A068UA07, A0A068UAS4, A0A068UFG1, A0A068UGP7, A0A068UP11, A0A068UUU1, A0A068UVY0, A0A068V0H0, A0A068V0S7, A0A068V7F2, A0A068V7L1, A0A068VFC4, A0A068VHV6, A0A068VIR0, A0A068VMN0
Heat shock protein Hsp90 family, and Hsp90 protein binding: A0A068TLQ8, A0A068TUS5, A0A068TWQ3, A0A068TYM9, A0A068U5B0, A0A068U9F8, A0A068UA07, A0A068UAS4, A0A068UFG1, A0A068UGP7, A0A068UP11, A0A068UUU1, A0A068UVY0, A0A068V0H0, A0A068V7L1, A0A068VFC4, A0A068VHV6
Co-chaperone protein p23-like, and Hsp90 protein: A0A068TLQ8, A0A068TWQ3, A0A068TYM9, A0A068U5B0, A0A068UFG1, A0A068VHV6
Heat shock protein Hsp90 family, and SGS domain: A0A068UA07, A0A068UAS4, A0A068UGP7, A0A068UVY0, A0A068VFC4
Mixed, incl. Tetratricopeptide repeat, and Co-chaperone protein p23-like: A0A068U2T1, A0A068V0S7, A0A068V7F2, A0A068VIR0, A0A068VMN0
Chaperonin Cpn60/GroEL, and GroES chaperonin family: A0A068TPN8, A0A068TPY5, A0A068TSW2, A0A068TW61, A0A068TZK0, A0A068U2I0, A0A068U3B4, A0A068U5M8, A0A068U6A3, A0A068UF36, A0A068UF98, A0A068UFL5, A0A068ULJ3, A0A068ULR9, A0A068UM55, A0A068US67, A0A068UYU6, A0A068V7S6, A0A068VFW2
Chaperonin Cpn60/GroEL, and GroES chaperonin family: A0A068TPN8, A0A068TPY5, A0A068TSW2, A0A068TW61, A0A068TZK0, A0A068U2I0, A0A068U3B4, A0A068U6A3, A0A068UF36, A0A068UFL5, A0A068VFW2
Chaperonin Cpn60/GroEL, and Chaperone DnaK: A0A068TPN8, A0A068TPY5, A0A068TSW2, A0A068TW61, A0A068U2I0, A0A068UF36
IQ domain-containing protein IQM, and Armadillo/beta-catenin-like repeats: A0A068TPM6, A0A068TTM2, A0A068U0U9, A0A068V6J9, A0A068VKV5
Heat shock factor: A0A068TRD6, A0A068TWB8, A0A068UIC4, A0A068UXT2, A0A068V4C1
Mixed, incl. Lysine-rich arabinogalactan protein AGP9/17/18, and Glucomannan 4-beta-mannosyltransferase activity: A0A068TKV0, A0A068TLR5, A0A068TRL1, A0A068UHN6, A0A068UPB6, A0A068UZR5, A0A068V3H9
Hsp20/alpha crystallin family, and ClpA/B, conserved site 2: A0A068TPE5, A0A068TPP2, A0A068TS31, A0A068U3W2, A0A068U9L7, A0A068UA30, A0A068UDA4, A0A068UDH3, A0A068UJ52, A0A068UNW6, A0A068UQT5, A0A068URJ1, A0A068UXN7, A0A068V7K0, A0A068VFQ1, A0A068VGB2, A0A068VGF3, A0A068VNA2
Heat shock protein 21-like, and Small heat shock protein: A0A068TPP2, A0A068TS31, A0A068U9L7, A0A068UJ52, A0A068UNW6, A0A068URJ1, A0A068UXN7, A0A068V7K0, A0A068VFQ1, A0A068VGF3, A0A068VNA2
Heat shock protein 21-like, and ClpA/B, conserved site 2: A0A068TS31, A0A068U9L7, A0A068UJ52, A0A068URJ1, A0A068V7K0
Chaperonin-mediated protein folding, and Nuclease inhibitor activity: A0A068TLF9, A0A068TR15, A0A068TS35, A0A068TSY2, A0A068U2R7, A0A068U529, A0A068U9H0, A0A068UEW5, A0A068UII0, A0A068UK32, A0A068UKL9, A0A068UKM4, A0A068UMK5, A0A068UUJ1, A0A068V081, A0A068V120, A0A068V198, A0A068V4H8, A0A068V526, A0A068V9E8, A0A068V9Q0, A0A068VEE6, A0A068VEF6, A0A068VEQ2, A0A068VHW8, A0A068VID4, A0A068VJY5, A0A068VK96, A0A068VKA4, A0A068VLK5, A0A068VM91, A0A068VMV7, A0A068VNK6
Chaperonin-mediated protein folding: A0A068TR15, A0A068TS35, A0A068TSY2, A0A068U2R7, A0A068U9H0, A0A068UEW5, A0A068UK32, A0A068UKL9, A0A068UKM4, A0A068UMK5, A0A068UUJ1, A0A068V081, A0A068V120, A0A068V198, A0A068V4H8, A0A068V526, A0A068V9E8, A0A068V9Q0, A0A068VEE6, A0A068VEF6, A0A068VEQ2, A0A068VID4, A0A068VJY5, A0A068VK96, A0A068VKA4, A0A068VLK5, A0A068VM91
Chaperonin-mediated protein folding: A0A068TR15, A0A068TS35, A0A068TSY2, A0A068U2R7, A0A068UEW5, A0A068UK32, A0A068UKL9, A0A068UKM4, A0A068UMK5, A0A068UUJ1, A0A068V081, A0A068V120, A0A068V198, A0A068V4H8, A0A068V9E8, A0A068V9Q0, A0A068VEE6, A0A068VID4, A0A068VK96, A0A068VKA4, A0A068VLK5, A0A068VM91
Chaperone tailless complex polypeptide 1 (TCP-1): A0A068TR15, A0A068U2R7, A0A068UKL9, A0A068UKM4, A0A068UMK5, A0A068UUJ1, A0A068V081, A0A068V9E8, A0A068V9Q0, A0A068VID4, A0A068VKA4, A0A068VM91
Chaperonin TCP-1, conserved site: A0A068TR15, A0A068U2R7, A0A068UUJ1, A0A068V081, A0A068V9E8
Prefoldin complex: A0A068TS35, A0A068TSY2, A0A068UK32, A0A068V120, A0A068VEE6
Mitochondrial calcium ion transport: A0A068TM22, A0A068TTR7, A0A068TU28, A0A068TWG8, A0A068U0E2, A0A068U106, A0A068U1C8, A0A068U1J0, A0A068U2B2, A0A068U2K6, A0A068U2M7, A0A068U468, A0A068U752, A0A068U9S8, A0A068U9W3, A0A068UAS6, A0A068UBF3, A0A068UCZ0, A0A068UEH8, A0A068UGN2, A0A068UHY3, A0A068UI58, A0A068UII9, A0A068UL82, A0A068ULA1, A0A068ULK1, A0A068UPI0, A0A068UPL8, A0A068UPV2, A0A068UXK8, A0A068UY19, A0A068V0B8, A0A068V2H4, A0A068V5D9, A0A068V762, A0A068V7K4, A0A068V7S0, A0A068V834, A0A068VBI4, A0A068VBJ0, A0A068VBK7, A0A068VBX5, A0A068VC78, A0A068VCV0, A0A068VDB6, A0A068VE12, A0A068VEG6, A0A068VFR4, A0A068VHE1, A0A068VNT9, A0A068VP71, A0A068VP88, A0A068VQM9
Mitochondrial calcium ion transport: A0A068TM22, A0A068TTR7, A0A068TU28, A0A068TWG8, A0A068U106, A0A068U1J0, A0A068U2B2, A0A068U2K6, A0A068U2M7, A0A068U468, A0A068U752, A0A068U9S8, A0A068U9W3, A0A068UAS6, A0A068UBF3, A0A068UCZ0, A0A068UEH8, A0A068UGN2, A0A068UHY3, A0A068UI58, A0A068UII9, A0A068UL82, A0A068ULA1, A0A068ULK1, A0A068UPI0, A0A068UPL8, A0A068UPV2, A0A068UXK8, A0A068UY19, A0A068V0B8, A0A068V2H4, A0A068V5D9, A0A068V7K4, A0A068V7S0, A0A068V834, A0A068VBI4, A0A068VBJ0, A0A068VC78, A0A068VCV0, A0A068VDB6, A0A068VE12, A0A068VEG6, A0A068VFR4, A0A068VHE1, A0A068VNT9, A0A068VP71, A0A068VP88, A0A068VQM9
Mitochondrial calcium ion transport: A0A068TTR7, A0A068TU28, A0A068TWG8, A0A068U106, A0A068U1J0, A0A068U2K6, A0A068U2M7, A0A068U468, A0A068U752, A0A068U9S8, A0A068U9W3, A0A068UAS6, A0A068UBF3, A0A068UCZ0, A0A068UEH8, A0A068UGN2, A0A068UHY3, A0A068UII9, A0A068UL82, A0A068ULA1, A0A068ULK1, A0A068UPI0, A0A068UPL8, A0A068UPV2, A0A068UXK8, A0A068UY19, A0A068V2H4, A0A068V5D9, A0A068V7S0, A0A068V834, A0A068VBI4, A0A068VBJ0, A0A068VC78, A0A068VCV0, A0A068VDB6, A0A068VE12, A0A068VEG6, A0A068VFR4, A0A068VHE1, A0A068VNT9, A0A068VP71, A0A068VP88, A0A068VQM9
